Phenazine biosynthesis - Streptomyces qinzhouensis
KEGG pathway sqz00405
Organism: Streptomyces qinzhouensis (Prokaryotes > Bacteria > Actinomycetota > Streptomyces)
Derived from the reference map by orthology, which does not show that the pathway is active here.
Class: Metabolism > Biosynthesis of other secondary metabolites

## Pyocyanine biosynthesis, chorismate => pyocyanine (module M00835, partly present)
(1) Chorismate => 2-Amino-2-deoxyisochorismate. 2-Amino-2-deoxyisochorismate + L-Glutamate <=> Chorismate + L-Glutamine (R08956, EC 2.6.1.86). Catalysed by 2-amino-4-deoxychorismate synthase: FQU76_00260, FQU76_07185, FQU76_33480.
(2) 2-Amino-2-deoxyisochorismate => (5S,6S)-6-Amino-5-hydroxycyclohexa-1,3-diene-1-carboxylate. 2-Amino-2-deoxyisochorismate + H2O <=> (5S,6S)-6-Amino-5-hydroxycyclohexa-1,3-diene-1-carboxylate + Pyruvate (R11463, EC 3.3.2.15). Catalysed by trans-2,3-dihydro-3-hydroxyanthranilic acid synthase: FQU76_00255, FQU76_33485.
(3) (5S,6S)-6-Amino-5-hydroxycyclohexa-1,3-diene-1-carboxylate <=> (1R,6S)-6-Amino-5-oxocyclohex-2-ene-1-carboxylate (R09707, EC 5.3.3.17). Catalysed by trans-2,3-dihydro-3-hydroxyanthranilate isomerase: FQU76_00265, FQU76_33475.
(4) (1R,6S)-6-Amino-5-oxocyclohex-2-ene-1-carboxylate => (1R,5aS,6R)-4a-Hydroxy-1,4,4a,5,5a,6,9,10a-octahydrophenazine-1,6-dicarboxylate. 2 (1R,6S)-6-Amino-5-oxocyclohex-2-ene-1-carboxylate <=> (1R,5aS,6R)-4a-Hydroxy-1,4,4a,5,5a,6,9,10a-octahydrophenazine-1,6-dicarboxylate + H2O (R11568). Catalysed by phenazine biosynthesis protein: FQU76_00245, FQU76_00275, FQU76_33465, FQU76_33495.
(5) (1R,5aS,6R)-4a-Hydroxy-1,4,4a,5,5a,6,9,10a-octahydrophenazine-1,6-dicarboxylate => (1R,6R)-1,4,5,5a,6,9-Hexahydrophenazine-1,6-dicarboxylate. (1R,5aS,6R)-4a-Hydroxy-1,4,4a,5,5a,6,9,10a-octahydrophenazine-1,6-dicarboxylate <=> (1R,6R)-1,4,5,5a,6,9-Hexahydrophenazine-1,6-dicarboxylate + H2O (R11569). Catalysed by phenazine biosynthesis protein: FQU76_00245, FQU76_00275, FQU76_33465, FQU76_33495.
(6) (1R,6R)-1,4,5,5a,6,9-Hexahydrophenazine-1,6-dicarboxylate => (1R,10aS)-1,4,10,10a-Tetrahydrophenazine-1-carboxylate. (1R,6R)-1,4,5,5a,6,9-Hexahydrophenazine-1,6-dicarboxylate + Oxygen <=> (1R,10aS)-1,4,10,10a-Tetrahydrophenazine-1-carboxylate + Hydrogen peroxide + CO2 (R11570). Non-enzymatic.
(7) (1R,10aS)-1,4,10,10a-Tetrahydrophenazine-1-carboxylate => (10aS)-10,10a-Dihydrophenazine-1-carboxylate. (1R,10aS)-1,4,10,10a-Tetrahydrophenazine-1-carboxylate + Oxygen <=> (10aS)-10,10a-Dihydrophenazine-1-carboxylate + Hydrogen peroxide (R11491, EC 1.10.3.16). Catalysed by dihydrophenazinedicarboxylate synthase: FQU76_00270, FQU76_33470.
(8) (10aS)-10,10a-Dihydrophenazine-1-carboxylate <=> 5,10-Dihydrophenazine-1-carboxylate (R11576). Non-enzymatic.
(9) 5,10-Dihydrophenazine-1-carboxylate => Phenazine-1-carboxylate. 5,10-Dihydrophenazine-1-carboxylate + Oxygen <=> Phenazine-1-carboxylate + Hydrogen peroxide (R11577). Non-enzymatic.
(10) Phenazine-1-carboxylate => 5-Methylphenazine-1-carboxylate. Reaction R11533. No gene is listed for this step.
(11) 5-Methylphenazine-1-carboxylate => Pyocyanine. 5-Methylphenazine-1-carboxylate + NADH + Oxygen <=> Pyocyanine + NAD+ + CO2 + H2O (R11346, EC 1.14.13.218). Catalysed by 5-methylphenazine-1-carboxylate 1-monooxygenase: FQU76_24165, FQU76_30760.

## Further reactions
  Chorismate => Anthranilate. Chorismate + L-Glutamine <=> Anthranilate + Pyruvate + L-Glutamate (R00986, EC 4.1.3.27). Catalysed by anthranilate synthase component I: FQU76_06830.
  (1R,6R)-1,4,5,5a,6,9-Hexahydrophenazine-1,6-dicarboxylate => (1R,10aS)-1,4,10,10a-Tetrahydrophenazine-1,6-dicarboxylate. (1R,6R)-1,4,5,5a,6,9-Hexahydrophenazine-1,6-dicarboxylate + Oxygen <=> (1R,10aS)-1,4,10,10a-Tetrahydrophenazine-1,6-dicarboxylate + Hydrogen peroxide (R11489, EC 1.10.3.16). Catalysed by dihydrophenazinedicarboxylate synthase: FQU76_00270, FQU76_33470.
  (1R,10aS)-1,4,10,10a-Tetrahydrophenazine-1,6-dicarboxylate => (5aS)-5,5a-Dihydrophenazine-1,6-dicarboxylate. (1R,10aS)-1,4,10,10a-Tetrahydrophenazine-1,6-dicarboxylate + Oxygen <=> (5aS)-5,5a-Dihydrophenazine-1,6-dicarboxylate + Hydrogen peroxide (R11490, EC 1.10.3.16). Catalysed by dihydrophenazinedicarboxylate synthase: FQU76_00270, FQU76_33470.
  (1R)-1,4,5,10-Tetrahydrophenazine-1-carboxylate => 5,10-Dihydrophenazine-1-carboxylate. (1R)-1,4,5,10-Tetrahydrophenazine-1-carboxylate + Oxygen <=> 5,10-Dihydrophenazine-1-carboxylate + Hydrogen peroxide (R11492, EC 1.10.3.16). Catalysed by dihydrophenazinedicarboxylate synthase: FQU76_00270, FQU76_33470.
  Phenazine-1-carboxylate => 1-Hydroxyphenazine. Phenazine-1-carboxylate + NADH + Oxygen + H+ <=> 1-Hydroxyphenazine + NAD+ + CO2 + H2O (R11578, EC 1.14.13.218). Catalysed by 5-methylphenazine-1-carboxylate 1-monooxygenase: FQU76_24165, FQU76_30760.
